Fatty Acid Degradation in Bacillus sporothermodurans B4102
Subsystem of EMBL GEMs Bacillus sporothermodurans B4102, a genome-scale metabolic model of Bacillus sporothermodurans B4102. It holds 3 reactions and 8 genes.
The model file names no subsystems; reactions are grouped by the subsystem or pathway that their identifiers have in BiGG, VMH, KEGG or MetaCyc, so a group may be only a fragment of its pathway.

1. Acyl-CoA dehydrogenase (butanoyl-CoA) (ACOAD1), EC 1.3.99.2
   Crotonoyl-CoA + H+ + NADH => Butanoyl-CoA + NAD+  (cytosol)
   Genes: WP_066225800.1 or B5V89_RS03310 or WP_066229241.1 or B5V89_RS11765 or WP_066235150.1

2. Acyl-CoA dehydrogenase (hexanoyl-CoA) (ACOAD2), EC 1.3.1.44
   H+ + Trans-Hex-2-enoyl-CoA + NADH => Hexanoyl-CoA (n-C6:0CoA) + NAD+  (cytosol)
   Genes: B5V89_RS11765 or WP_066235150.1

3. Fatty acid  CoA ligase  tetradecanoate (FACOAL140)
   ATP + CoA + Tetradecanoate (n-C14:0) => AMP + Diphosphate + Tetradecanoyl-CoA (n-C14:0CoA)  (cytosol)
   Genes: WP_066227063.1 or WP_066229758.1 or WP_066233970.1